Pathway: Other types of O-glycan biosynthesis - Hirschia baltica
KEGG pathway hba00514
Organism: Hirschia baltica (Prokaryotes > Bacteria > Alphaproteobacteria > Hirschia)
Projected from a reference pathway through KEGG orthologs, so not all of it need apply to this organism.
Class: Metabolism > Glycan biosynthesis and metabolism

Reactions
Dolichyl phosphate D-mannose + [Protein]-L-serine <=> Dolichyl phosphate + G13027 (R07620, EC 2.4.1.109). Catalysed by dolichyl-phosphate-mannose-protein mannosyltransferase: Hbal_0832.
